Organism: Pseudoglutamicibacter albus UMB0715, genome GCF_002871855.1 (Actinomycetota); 9 of 15 orthologous groups of one pathway present.

- FabD, Malonyl CoA-acyl carrier protein transacylase (COG0331; EC 2.3.1.39): CJ193_RS00090 (WP_101629687.1, 308 aa)
  holo-[ACP] + malonyl-CoA = malonyl-[ACP] + CoA
- FabH, 3-oxoacyl-[acyl-carrier-protein] synthase III (COG0332; EC 2.3.1.41;EC 2.3.1.180): CJ193_RS09310 (WP_101629697.1, 315 aa)
  a fatty acyl-[ACP] + malonyl-[ACP] + H(+) = a 3-oxoacyl-[ACP] + holo-[ACP] + CO2; malonyl-[ACP] + acetyl-CoA + H(+) = 3-oxobutanoyl-[ACP] + CO2 + CoA
- FabG, 3-oxoacyl-[acyl-carrier-protein] reductase (COG1028; EC 1.1.1.100): CJ193_RS01150 (WP_101630117.1, 449 aa), CJ193_RS01210 (WP_101630106.1, 252 aa), CJ193_RS01215 (WP_101630105.1, 248 aa), CJ193_RS02670 (WP_267890951.1, 293 aa), CJ193_RS03975 (WP_101629848.1, 237 aa), CJ193_RS04620 (WP_101629745.1, 271 aa), CJ193_RS05790 (WP_101630915.1, 309 aa)
  a (3R)-hydroxyacyl-[ACP] + NADP(+) = a 3-oxoacyl-[ACP] + NADPH + H(+)
- FabB, 3-oxoacyl-[acyl-carrier-protein] synthase (COG0304; EC 2.3.1.41): CJ193_RS00080 (WP_101629429.1, 413 aa), CJ193_RS04160 (WP_101629825.1, 441 aa)
  a fatty acyl-[ACP] + malonyl-[ACP] + H(+) = a 3-oxoacyl-[ACP] + holo-[ACP] + CO2
- PaaJ, Acetyl-CoA acetyltransferase (COG0183; EC 2.3.1.9): CJ193_RS01155 (WP_101630116.1, 438 aa), CJ193_RS06835 (WP_101630378.1, 409 aa), CJ193_RS07235 (WP_101630982.1, 396 aa)
  2 acetyl-CoA = acetoacetyl-CoA + CoA
- FadB, 3-hydroxyacyl-CoA dehydrogenase (COG1250; EC 1.1.1.35): CJ193_RS01700 (WP_233430867.1, 733 aa), CJ193_RS03980 (WP_219401386.1, 324 aa), CJ193_RS06110 (WP_101630869.1, 304 aa), CJ193_RS06845 (WP_101630380.1, 284 aa)
  a (3S)-3-hydroxyacyl-CoA + NAD(+) = a 3-oxoacyl-CoA + NADH + H(+)
- CaiD, Enoyl-CoA hydratase/carnithine racemase (COG1024; EC 4.2.1.17;EC 4.2.1.149): CJ193_RS01535 (WP_284627721.1, 403 aa), CJ193_RS01700 (WP_233430867.1, 733 aa), CJ193_RS04995 (WP_101630804.1, 272 aa), CJ193_RS06170 (WP_101630860.1, 361 aa), CJ193_RS06840 (WP_101630379.1, 260 aa), CJ193_RS06925 (WP_101630454.1, 267 aa)
  (1) a 4-saturated-(3S)-3-hydroxyacyl-CoA = a (3E)-enoyl-CoA + H2O. (2) a (3S)-3-hydroxyacyl-CoA = a (2E)-enoyl-CoA + H2O; (R)-carnitinyl-CoA = crotonobetainyl-CoA + H2O
- CaiA, Acyl-CoA dehydrogenase (COG1960; EC 1.3.99.-): CJ193_RS01125 (WP_101630121.1, 383 aa), CJ193_RS01165 (WP_101630114.1, 680 aa), CJ193_RS04495 (WP_101629765.1, 408 aa), CJ193_RS05780 (WP_180754798.1, 463 aa), CJ193_RS05800 (WP_101630917.1, 398 aa), CJ193_RS06205 (WP_101630854.1, 426 aa)
- AcpP, Acyl carrier protein (COG0236): CJ193_RS00085 (WP_035754216.1, 82 aa)
Not found in this genome: AccA (COG0825), AccB (COG0511), AccC (COG0439), AccD (COG0777), FabA (COG0764), FabI (COG0623)

Pathway or system: Fatty acids biosynthesis.
